Purine synthesis in Pediococcus acidilactici ERR2221299
Subsystem of AGORA2 Pediococcus acidilactici ERR2221299, a genome-scale metabolic model of Pediococcus acidilactici ERR2221299, version 2.01. It holds 11 reactions and 13 genes.
Reactions are grouped by the subsystem they have in other AGORA2 strains.

reaction | equation | compartment | EC | gene rule | PMID
adenylsuccinate lyase | N6-(1,2-Dicarboxyethyl)-AMP <=> AMP + Fumarate | cytoplasm | 4.3.2.2 | ERR2221299.contigs.RAST.CDS.833 | -
adenylosuccinate lyase | (S)-2-[5-Amino-1-(5-phospho-D-ribosyl)imidazole-4-carboxamido]succinate <=> 5-Amino-1-(5-Phospho-D-ribosyl)imidazole-4-carboxamide + Fumarate | cytoplasm | 4.3.2.2 | ERR2221299.contigs.RAST.CDS.833 | -
Phosphoribosylaminoimidazolecarboxamide Formyltransferase | 10-Formyltetrahydrofolate + 5-Amino-1-(5-Phospho-D-ribosyl)imidazole-4-carboxamide <=> 5-Formamido-1-(5-phospho-D-ribosyl)imidazole-4-carboxamide + 5,6,7,8-Tetrahydrofolate | cytoplasm | 2.1.2.3 | ERR2221299.contigs.RAST.CDS.1628 and ERR2221299.contigs.RAST.CDS.1628 | -
IMP Cyclohydrolase | H2O + IMP <=> 5-Formamido-1-(5-phospho-D-ribosyl)imidazole-4-carboxamide | cytoplasm | 2.1.2.3, 3.5.4.10 | ERR2221299.contigs.RAST.CDS.1628 and ERR2221299.contigs.RAST.CDS.1628 | -
Glutamine Phosphoribosyldiphosphate Amidotransferase | L-glutamine + H2O + 5-Phospho-alpha-D-ribose 1-diphosphate => L-glutamate + Diphosphate + 5-Phospho-beta-D-ribosylamine | cytoplasm | 2.4.2.14 | ERR2221299.contigs.RAST.CDS.1631 | -
phosphoribosylglycinamide synthetase | ATP + Glycine + 5-Phospho-beta-D-ribosylamine => ADP + N1-(5-Phospho-D-ribosyl)glycinamide + H+ + phosphate | cytoplasm | 6.3.4.13 | ERR2221299.contigs.RAST.CDS.1627 | -
phosphoribosylglycinamide formyltransferase, irreversible | 10-Formyltetrahydrofolate + N1-(5-Phospho-D-ribosyl)glycinamide => N2-Formyl-N1-(5-phospho-D-ribosyl)glycinamide + H+ + 5,6,7,8-Tetrahydrofolate | cytoplasm | 2.1.2.2 | ERR2221299.contigs.RAST.CDS.1629 | -
Phosphoribosylformylglycinamidine Synthase | ATP + N2-Formyl-N1-(5-phospho-D-ribosyl)glycinamide + L-glutamine + H2O => ADP + 2-(Formamido)-N1-(5-phospho-D-ribosyl)acetamidine + L-glutamate + H+ + phosphate | cytoplasm | 6.3.5.3 | ERR2221299.contigs.RAST.CDS.1633 and ERR2221299.contigs.RAST.CDS.1634 and ERR2221299.contigs.RAST.CDS.1632 | -
phosphoribosylaminoimidazole synthase | ATP + 2-(Formamido)-N1-(5-phospho-D-ribosyl)acetamidine => ADP + 5-amino-1-(5-phospho-D-ribosyl)imidazole + 2 H+ + phosphate | cytoplasm | 6.3.3.1 | ERR2221299.contigs.RAST.CDS.1630 | -
Phosphoribosylaminoimidazole carboxylase | 5-amino-1-(5-phospho-D-ribosyl)imidazole + ATP + Bicarbonate => 5-amino-1-(5-phospho-D-ribosyl)imidazole-4-carboxylate + ADP + H+ + phosphate | cytoplasm | 4.1.1.21 | ERR2221299.contigs.RAST.CDS.1637 and (ERR2221299.contigs.RAST.CDS.987 or ERR2221299.contigs.RAST.CDS.1636) | -
phosphoribosylaminoimidazolesuccinocarboxamide synthase | 5-amino-1-(5-phospho-D-ribosyl)imidazole-4-carboxylate + L-aspartate + ATP => (S)-2-[5-Amino-1-(5-phospho-D-ribosyl)imidazole-4-carboxamido]succinate + ADP + H+ + phosphate | cytoplasm | 6.3.2.6 | ERR2221299.contigs.RAST.CDS.1635 | -